# Propanoate metabolism - Pseudonocardia petroleophila
KEGG pathway ppel00640
Organism: Pseudonocardia petroleophila (Prokaryotes > Bacteria > Actinomycetota > Pseudonocardia)
Derived from the reference map by orthology, which does not show that the pathway is active here.
Class: Metabolism > Carbohydrate metabolism

## Propanoyl-CoA metabolism, propanoyl-CoA => succinyl-CoA (module M00741, complete in this genome)
Step 1: Propanoyl-CoA => (S)-Methylmalonyl-CoA. ATP + Propanoyl-CoA + HCO3- <=> ADP + Orthophosphate + (S)-Methylmalonyl-CoA (R01859, EC 6.4.1.3). Catalysed by propionyl-CoA carboxylase alpha subunit: H6H00_18070; acetyl-CoA/propionyl-CoA/long-chain acyl-CoA carboxylase, biotin carboxylase, biotin carboxyl carrier protein: H6H00_12990; propionyl-CoA/long-chain acyl-CoA carboxylase carboxyl transferase subunit: H6H00_13050; acyl-CoA carboxylase epsilon subunit: H6H00_13045.
Step 2: (S)-Methylmalonyl-CoA <=> (R)-Methylmalonyl-CoA. (R)-Methylmalonyl-CoA <=> (S)-Methylmalonyl-CoA (R02765, EC 5.1.99.1). Catalysed by methylmalonyl-CoA/ethylmalonyl-CoA epimerase: mce (H6H00_14125).
Step 3: (R)-Methylmalonyl-CoA <=> Succinyl-CoA (R00833, EC 5.4.99.2). Catalysed by methylmalonyl-CoA mutase: scpA (H6H00_24390), H6H00_24395.

## Further reactions
* Propenoyl-CoA <=> 3-Hydroxypropionyl-CoA. 3-Hydroxypropionyl-CoA <=> Propenoyl-CoA + H2O (R03045, EC 4.2.1.17). Catalysed by enoyl-CoA hydratase: H6H00_11735, H6H00_14235, H6H00_20220, H6H00_19090; 3-hydroxyacyl-CoA dehydrogenase / enoyl-CoA hydratase / 3-hydroxybutyryl-CoA epimerase: H6H00_05035.
* 3-Oxopropanoate => Acetyl-CoA. 3-Oxopropanoate + CoA + NAD+ <=> Acetyl-CoA + CO2 + NADH + H+ (R00705, EC 1.2.1.18, 1.2.1.27). Catalysed by malonate-semialdehyde dehydrogenase (acetylating) / methylmalonate-semialdehyde dehydrogenase: H6H00_24145.
* 3-Oxopropanoate => Acetyl-CoA. 3-Oxopropanoate + CoA + NADP+ <=> Acetyl-CoA + CO2 + NADPH + H+ (R00706, EC 1.2.1.18). Catalysed by malonate-semialdehyde dehydrogenase (acetylating) / methylmalonate-semialdehyde dehydrogenase: H6H00_24145.
* Propanoyl-CoA <=> Propionyladenylate. Propionyladenylate + CoA <=> AMP + Propanoyl-CoA (R00926, EC 6.2.1.1, 6.2.1.17). Catalysed by acetyl-CoA synthetase: H6H00_29690, acs (H6H00_06285), H6H00_17445, H6H00_19205, acs (H6H00_26985); propionyl-CoA synthetase: H6H00_05580.
* Propionyladenylate <=> Propanoate. ATP + Propanoate <=> Diphosphate + Propionyladenylate (R01354, EC 6.2.1.1, 6.2.1.17). Catalysed by acetyl-CoA synthetase: H6H00_29690, acs, H6H00_17445, H6H00_19205; propionyl-CoA synthetase: H6H00_05580.
* Thiamin diphosphate + 2-Oxobutanoate => 2-(alpha-Hydroxypropyl)thiamine diphosphate. 2-Oxobutanoate + Thiamin diphosphate <=> 2-(alpha-Hydroxypropyl)thiamine diphosphate + CO2 (R10996, EC 1.2.4.4). Catalysed by 2-oxoisovalerate dehydrogenase E1 component subunit alpha: H6H00_09685; 2-oxoisovalerate dehydrogenase E1 component subunit beta: H6H00_09680.
* 2-(alpha-Hydroxypropyl)thiamine diphosphate + Enzyme N6-(lipoyl)lysine <=> Enzyme N6-(S-propyldihydrolipoyl)lysine + Thiamin diphosphate (R10997, EC 1.2.4.4). Catalysed by 2-oxoisovalerate dehydrogenase E1 component subunit alpha: H6H00_09685; 2-oxoisovalerate dehydrogenase E1 component subunit beta: H6H00_09680.
* Enzyme N6-(S-propyldihydrolipoyl)lysine => Enzyme N6-(dihydrolipoyl)lysine + Propanoyl-CoA. Propanoyl-CoA + Enzyme N6-(dihydrolipoyl)lysine <=> CoA + Enzyme N6-(S-propyldihydrolipoyl)lysine (R10998, EC 2.3.1.168). Catalysed by 2-oxoisovalerate dehydrogenase E2 component (dihydrolipoyl transacylase): H6H00_09675.
* Enzyme N6-(dihydrolipoyl)lysine => Enzyme N6-(lipoyl)lysine. Enzyme N6-(dihydrolipoyl)lysine + NAD+ <=> Enzyme N6-(lipoyl)lysine + NADH + H+ (R07618, EC 1.8.1.4). Catalysed by dihydrolipoyl dehydrogenase: lpdA (H6H00_14460), lpdA (H6H00_17645).
* Propanoate <=> Propanoyl phosphate. ATP + Propanoate <=> ADP + Propanoyl phosphate (R01353, EC 2.7.2.1). Catalysed by acetate kinase: H6H00_26355.
* beta-Alanine <=> 3-Oxopropanoate. beta-Alanine + 2-Oxoglutarate <=> 3-Oxopropanoate + L-Glutamate (R00908, EC 2.6.1.19). Catalysed by 4-aminobutyrate aminotransferase: H6H00_03455, H6H00_01815.
* Acetyl-CoA => Malonyl-CoA. ATP + Acetyl-CoA + HCO3- <=> ADP + Orthophosphate + Malonyl-CoA (R00742, EC 6.4.1.2). Catalysed by acetyl-CoA carboxylase, biotin carboxylase subunit: H6H00_29575, H6H00_07145; acetyl-CoA carboxylase biotin carboxyl carrier protein: H6H00_18960, H6H00_29580; acetyl-CoA/propionyl-CoA/long-chain acyl-CoA carboxylase, biotin carboxylase, biotin carboxyl carrier protein: H6H00_12990.
* (S)-Methylmalonate semialdehyde => Propanoyl-CoA. (S)-Methylmalonate semialdehyde + CoA + NAD+ <=> Propanoyl-CoA + CO2 + NADH + H+ (R00935, EC 1.2.1.27). Catalysed by malonate-semialdehyde dehydrogenase (acetylating) / methylmalonate-semialdehyde dehydrogenase: H6H00_24145.
* Succinate <=> Succinyl-CoA. ATP + Succinate + CoA <=> ADP + Orthophosphate + Succinyl-CoA (R00405, EC 6.2.1.5). Catalysed by succinyl-CoA synthetase alpha subunit: sucD (H6H00_12610); succinyl-CoA synthetase beta subunit: sucC (H6H00_12605).

## Modules complete in this genome
* Propanoyl-CoA metabolism, propanoyl-CoA => succinyl-CoA (M00741)
